# Photosynthesis > photophosphorylation > chlororespiration > NADH dehydrogenase-like (NDH) complex > assembly and maintenance > assembly factor (NDF5)

Organism: Durio zibethinus
Source: MapMan bin assignment (PLAZA 5.0)

Genes assigned to this bin (1):
- Duzib128G0833

Identifier: 1.1.8.1.6.7
Parent bin: Photosynthesis > photophosphorylation > chlororespiration > NADH dehydrogenase-like (NDH) complex > assembly and maintenance
